AGORA2 Gemella haemolysans M341: Arginine and proline metabolism
Organism: Gemella haemolysans M341
15 reactions and 24 genes.
Reactions are grouped by the subsystem they have in other AGORA2 strains.

1. 1-Pyrroline-4-hydroxy-2-carboxylate aminohydrolase (decyclizing) (1P4H2CBXLAH), EC 3.5.4.22
   1-Pyrroline-4-hydroxy-2-carboxylate + H2O + H+ <-> 2,5-Dioxopentanoate + Ammonium  (cytoplasm)
   Genes: HMPREF0428_RS08755

2. 5-Aminopentanoate:lipoate oxidoreductase (cyclizing) (5APTLPO), EC 1.4.1.12, 1.21.4.1
   5-Aminopentanoate + Lipoate <-> dihydrolipoate + H+ + D-proline  (cytoplasm)
   Genes: HMPREF0428_RS08250 or HMPREF0428_RS08245 or HMPREF0428_RS08255 or HMPREF0428_RS08260 or HMPREF0428_RS08235 or HMPREF0428_RS08260 or HMPREF0428_RS08235 or HMPREF0428_RS08255

3. proline racemase (PROLR), EC 5.1.1.4
   L-proline <-> D-proline  (cytoplasm)
   Genes: WP_003147788.1 or HMPREF0428_RS08265

4. 5-deoxyadenosine nuclosidase (5DOAN)
   5-Deoxyadenosine + H2O -> 5-deoxyribose + Adenine  (cytoplasm)

5. N-acetylornithine carbamoyltransferase (ACOCT), EC 2.1.3.9
   N(2)-acetyl-L-ornithine + Carbamoyl phosphate -> N-Acetyl-L-citrulline + phosphate  (cytoplasm)
   Genes: HMPREF0428_RS01355 or WP_003146121.1

6. L-Arginine:glycine amidinotransferase (ARGAMDTR)
   4-Aminobutanoate + L-arginine <-> 4-Guanidinobutanoate + Ornithine  (cytoplasm)
   Genes: HMPREF0428_RS08915 or WP_003147945.1 or HMPREF0428_RS03120

7. Creatinine iminohydrolase (CRTNIH)
   creatinine + H2O + H+ <-> N-Methylhydantoin + Ammonium  (cytoplasm)
   Genes: HMPREF0428_RS08765

8. L-Erythro-4-Hydroxyglutamate:2-Oxoglutarate Aminotransferase (EHGLAT), EC 2.6.1.1
   2-Oxoglutarate + erythro-4-hydroxy-L-glutamate(1-) -> 4-hydroxy-2-oxoglutarate(2-) + L-glutamate  (cytoplasm)
   Genes: WP_003145842.1 or HMPREF0428_RS00310 or HMPREF0428_RS00860

9. gamma-glutamyl-gamma aminobutyric acid dehydrogenase (GGGABADr), EC 1.2.1.-
   gamma-glutamyl-gamma-butyraldehyde + H2O + NADP+ <-> gamma-glutamyl-gamma aminobutyric acid + 2 H+ + NADPH  (cytoplasm)
   Genes: HMPREF0428_RS05760 or WP_003147262.1

10. Gamma-glutamyl-gamma aminobutyric acid dehydrogenase, NAD (GGGABARr), EC 1.2.1.-
   gamma-glutamyl-gamma-butyraldehyde + H2O + NAD+ <-> gamma-glutamyl-gamma aminobutyric acid + 2 H+ + NADH  (cytoplasm)
   Genes: HMPREF0428_RS05760 or WP_003147262.1

11. methylthioadenosine nucleosidase (MTAN), EC 3.2.2.16
   5-Methylthioadenosine + H2O -> 5-Methylthio-D-ribose + Adenine  (cytoplasm)
   Genes: HMPREF0428_RS03740 and HMPREF0428_RS03740

12. L-ProlineNADP+ 5-oxidoreductase (P5CRyr), EC 1.5.1.2
   NADP+ + L-proline <-> 1-Pyrroline-5-carboxylate + 2 H+ + NADPH  (cytoplasm)
   Genes: WP_003147572.1 or HMPREF0428_RS07235

13. L-ProlineNAD+ 5-Oxidoreductase (PRO1x), EC 1.5.1.2, 1.5.99.8
   NAD+ + L-proline -> 1-Pyrroline-5-carboxylate + 2 H+ + NADH  (cytoplasm)
   Genes: HMPREF0428_RS07235 or WP_003147572.1

14. Spermidine:putrescine 4-aminobutyltransferase (PSCNABT)
   Putrescine + Spermidine <-> trimethylenediaminium + Homospermidine  (cytoplasm)
   Genes: WP_035466797.1 or HMPREF0428_RS02115

15. Putrescine:putrescine 4-aminobutyltransferase (ammonia-forming) (PTRCABT)
   2 Putrescine <-> Homospermidine + Ammonium  (cytoplasm)
   Genes: WP_035466797.1 or HMPREF0428_RS02115